Gluconeogenesis in Platysternon megacephalum

Class: Carbohydrate biosynthesis. Proteins placed by automatic annotation (unreviewed entries).

Member: phosphoenolpyruvate carboxykinase (GTP) (EC 4.1.1.32). Genes: DR999_PMT12378 (A0A4D9EAQ7)
  oxaloacetate + GTP = phosphoenolpyruvate + GDP + CO2 [RHEA:10388]
  L-seryl-[protein] + GTP = O-phospho-L-seryl-[protein] + GDP + H(+) [RHEA:64020]
Member: fructose-bisphosphatase (EC 3.1.3.11). Genes: DR999_PMT00802 (A0A4D9EXV1), DR999_PMT00846 (A0A4D9EXY6)
  beta-D-fructose 1,6-bisphosphate + H2O = beta-D-fructose 6-phosphate + phosphate [RHEA:11064]
Member: triose-phosphate isomerase (EC 5.3.1.1); methylglyoxal synthase (EC 4.2.3.3). Genes: DR999_PMT23362 (A0A4D9DFE1), DR999_PMT16344 (A0A4D9DZF2)
  D-glyceraldehyde 3-phosphate = dihydroxyacetone phosphate [RHEA:18585]
  dihydroxyacetone phosphate = methylglyoxal + phosphate [RHEA:17937]
Member: pyruvate carboxylase (EC 6.4.1.1). Genes: DR999_PMT04577 (A0A4D9EYB1)
  hydrogencarbonate + pyruvate + ATP = oxaloacetate + ADP + phosphate + H(+) [RHEA:20844]
Other members. Genes: DR999_PMT21017 (A0A4D9DI64)
